Organism: Pseudarthrobacter sulfonivorans. Proteins placed by automatic annotation (unreviewed entries).

Sub-pathway: 5-phospho-alpha-D-ribose 1-diphosphate from D-ribose 5-phosphate (route I)
Step 1 of 1: ribose-phosphate diphosphokinase (EC 2.7.6.1). Genes: prs (AU252_04035, A0A0U3QFY9)
  D-ribose 5-phosphate + ATP = 5-phospho-alpha-D-ribose 1-diphosphate + AMP + H(+) [RHEA:15609]

Pathway: 5-phospho-alpha-D-ribose 1-diphosphate biosynthesis (metabolic intermediate biosynthesis) in Pseudarthrobacter sulfonivorans.
